L-lysine degradation via saccharopine pathway in Daejeonella lutea

Class: Amino-acid degradation. Proteins placed by automatic annotation (unreviewed entries).

Sub-pathway: glutaryl-CoA from L-lysine
Step 6 of 6: dihydrolipoyllysine-residue succinyltransferase (EC 2.3.1.61). Genes: SAMN05661099_2979 (A0A1T5EFZ6)
  N(6)-[(R)-dihydrolipoyl]-L-lysyl-[protein] + succinyl-CoA = N(6)-[(R)-S(8)-succinyldihydrolipoyl]-L-lysyl-[protein] + CoA [RHEA:15213]
